Organism: Selaginella moellendorffii
Source: MapMan bin assignment (PLAZA 5.0)

Genes assigned to this bin (2):
- SMO118G0385
- SMO356G0714

MapMan bin: Protein homeostasis > ubiquitin-proteasome system > membrane-associated protein degradation > ER-associated protein degradation (ERAD) > substrate extraction > membrane protein retrotranslocase (DFM1)
Identifier: 19.2.4.2.2.2
Parent bin: Protein homeostasis > ubiquitin-proteasome system > membrane-associated protein degradation > ER-associated protein degradation (ERAD) > substrate extraction
